A KEGG organism pathway
Organism: Candidatus Hepatoplasma vulgare (Prokaryotes > Bacteria > Mycoplasmatota > Hepatoplasma)
Derived from the reference map by orthology, which does not show that the pathway is active here.

Reaction sequence 1 (genes listed for only part of it):
Step 1: alpha-D-Glucose => alpha-D-Glucose 6-phosphate. ATP + alpha-D-Glucose <=> ADP + alpha-D-Glucose 6-phosphate (R01786, EC 2.7.1.2). Catalysed by glucokinase: glcK (HPAVJP_0770).
Step 2: alpha-D-Glucose 6-phosphate <=> D-Glucose 1-phosphate. D-Glucose 1-phosphate <=> alpha-D-Glucose 6-phosphate (R00959, EC 5.4.2.2). Catalysed by phosphoglucomutase: HPAVJP_5700.
Step 3: D-Glucose 1-phosphate <=> UDP-glucose. Reaction R00289. No gene is listed for this step.

Further reactions:
- D-Fructose 6-phosphate <=> D-Mannose 6-phosphate. D-Mannose 6-phosphate <=> D-Fructose 6-phosphate (R00772, EC 5.3.1.8). Catalysed by mannose-6-phosphate isomerase: HPAVJP_1590, HPAVJP_4320.
- N-Acetyl-D-glucosamine => N-Acetyl-D-glucosamine 6-phosphate. Protein N(pi)-phospho-L-histidine + N-Acetyl-D-glucosamine <=> Protein histidine + N-Acetyl-D-glucosamine 6-phosphate (R05199, EC 2.7.1.193). Catalysed by sugar PTS system EIIA component: ypqE (HPAVJP_3730), HPAVJP_5880.
- N-Acetylmuramate => N-Acetylmuramic acid 6-phosphate. N-Acetylmuramate + Protein N(pi)-phospho-L-histidine <=> N-Acetylmuramic acid 6-phosphate + Protein histidine (R08559, EC 2.7.1.192). Catalysed by sugar PTS system EIIA component: ypqE, HPAVJP_5880.
- alpha-D-Glucose 6-phosphate <=> beta-D-Fructose 6-phosphate (R02740, EC 5.3.1.9). Catalysed by glucose-6-phosphate isomerase: pgi (HPAVJP_3620).
- alpha-D-Glucose 6-phosphate <=> D-Fructose 6-phosphate (R13199, EC 5.3.1.9). Catalysed by glucose-6-phosphate isomerase: pgi.
- D-Glucose => alpha-D-Glucose 6-phosphate. Protein N(pi)-phospho-L-histidine + D-Glucose <=> Protein histidine + alpha-D-Glucose 6-phosphate (R02738, EC 2.7.1.199). Catalysed by sugar PTS system EIIA component: ypqE, HPAVJP_5880; glucose PTS system EIICBA or EIICB component: HPAVJP_3880, HPAVJP_5360.

The pathway described above: Amino sugar and nucleotide sugar metabolism - Candidatus Hepatoplasma vulgare
KEGG pathway hvu00520
Class: Metabolism > Glycan biosynthesis and metabolism
